Organism: Virgibacillus halodenitrificans Bac324, genome GCF_003667805.1 (Bacilli); 2 of 33 orthologous groups of one pathway present.

- Rpl7Ae, Ribosomal protein L7Ae (RNA K-turn-binding protein) (COG1358): D9778_RS04630 (WP_019375738.1, 99 aa), D9778_RS15115 (WP_019375540.1, 83 aa)
- RPL14A, Ribosomal protein L14E/L6E/L27E (COG2163): D9778_RS14975 (WP_019375512.1, 111 aa)
Not found in this genome: RPP1A (COG2058), RPL13 (COG4352), RPL15A (COG1632), RPL18A (COG1727), RPL19A (COG2147), RPL20A (COG2157), RPL21A (COG2139), RPL24A (COG2075), RPL30E (COG1911), RPL31A (COG2097), Rpl32e (COG1717), RPL34A (COG2174), Rpl35A (COG2451), RPL43A (COG1997), RPL37A (COG2126), RPL39 (COG2167), RPL40A (COG1552), RPL42A (COG1631), RPS3A (COG1890), RPS4A (COG1471), RPS6A (COG2125), RPS8A (COG2007), RPS17A (COG1383), RPS19A (COG2238), RPS24A (COG2004), RPS25 (COG4901), RPS26B (COG4830), RPS27ae (COG1998), RPS27A (COG2051), RPS28A (COG2053), RPS30 (COG4919)

Pathway or system: Archaeal ribosomal proteins.
